ORUFI04G25750 targets
Oryza rufipogon, PlantRegMap

Method: promoter scan with the factor's binding motif, no further support

Genes with the motif in their promoter (599):
ORUFI04G03550, ORUFI11G02470, ORUFI02G38210, ORUFI06G11280, ORUFI01G38970, ORUFI08G19060, ORUFI01G47450, ORUFI12G03790, ORUFI11G00580, EPlORUG00000001375, ORUFI11G14800, ORUFI08G15290, ORUFI08G11400, ORUFI03G27180, ORUFI11G18040, ORUFI04G19390, ORUFI03G40640, ORUFI05G25750, ORUFI01G19070, ORUFI03G36790, ORUFI05G26170, ORUFI02G01960, ORUFI02G15680, ORUFI08G01160, ORUFI04G31770,
ORUFI11G03020, ORUFI11G11760, ORUFI08G24280, ORUFI01G03310, ORUFI06G19200, ORUFI01G21030, ORUFI06G23050, ORUFI03G21940, ORUFI03G03910, ORUFI08G13590, ORUFI06G08470, ORUFI11G21840, ORUFI08G00980, ORUFI09G00430, ORUFI12G17740, ORUFI09G08790, ORUFI03G35380, ORUFI07G22420, ORUFI11G14600, EPlORUG00000001346, ORUFI01G16900, EPlORUG00000002924, ORUFI03G21010, ORUFI11G07100, ORUFI03G39360,
ORUFI05G12380, ORUFI06G07980, ORUFI03G19830, ORUFI12G02280, ORUFI02G01570, ORUFI02G28480, ORUFI06G08440, ORUFI02G38720, ORUFI05G06480, ORUFI10G10740, ORUFI02G22690, ORUFI01G09390, ORUFI02G16390, ORUFI05G11800, ORUFI06G15800, ORUFI07G09060, ORUFI12G12480, ORUFI01G23330, ORUFI11G02620, ORUFI04G24040, ORUFI02G28890, ORUFI11G13390, ORUFI01G11210, ORUFI09G13840, ORUFI02G20600,
ORUFI05G11760, ORUFI03G29020, ORUFI01G23970, ORUFI08G00100, ORUFI07G01420, ORUFI10G04910, ORUFI01G40890, ORUFI07G20560, ORUFI04G26270, ORUFI02G13620, ORUFI04G15570, ORUFI02G21340, ORUFI01G27540, ORUFI05G13690, ORUFI11G04440, EPlORUG00000002894, ORUFI02G08030, ORUFI08G25140, ORUFI10G01080, EPlORUG00000002552, ORUFI12G06400, ORUFI02G24560, ORUFI05G07690, ORUFI02G37410, ORUFI01G34900,
EPlORUG00000002466, ORUFI02G21220, ORUFI01G27200, ORUFI09G04840, ORUFI04G00320, ORUFI05G02960, ORUFI10G02560, ORUFI07G06060, ORUFI11G06490, ORUFI05G24320, ORUFI07G26320, ORUFI02G20930, ORUFI09G15720, ORUFI01G43050, ORUFI04G23390, ORUFI11G09610, EPlORUG00000002354, ORUFI06G04330, ORUFI11G01280, ORUFI06G07900, ORUFI05G20340, ORUFI11G21880, ORUFI05G13210, EPlORUG00000002594, ORUFI01G48630,
ORUFI06G03080, ORUFI09G02070, ORUFI02G05940, ORUFI02G03570, ORUFI10G18670, ORUFI02G33530, ORUFI04G30710, ORUFI05G11720, ORUFI01G27320, ORUFI11G17010, ORUFI07G24820, ORUFI01G23360, ORUFI04G14110, ORUFI06G15530, ORUFI03G00170, ORUFI03G32120, ORUFI02G27180, EPlORUG00000000967, ORUFI12G22360, ORUFI02G02960, ORUFI09G07300, ORUFI04G12010, ORUFI12G22570, ORUFI03G18380, ORUFI04G05440,
ORUFI06G05450, ORUFI11G14020, ORUFI12G17890, ORUFI12G20550, ORUFI01G41230, ORUFI08G24160, ORUFI08G06330, ORUFI09G07730, ORUFI04G27040, ORUFI04G09680, ORUFI12G06000, ORUFI06G20760, ORUFI01G45740, ORUFI06G05180, ORUFI09G16750, ORUFI02G38410, EPlORUG00000001437, ORUFI11G14950, ORUFI04G28900, EPlORUG00000003102, ORUFI03G34510, ORUFI03G11110, ORUFI11G12310, ORUFI06G13240, ORUFI03G09540,
ORUFI06G15160, ORUFI01G25570, ORUFI01G16700, ORUFI04G05500, ORUFI11G15990, ORUFI08G15940, ORUFI12G09690, ORUFI08G22950, ORUFI10G01780, EPlORUG00000000189, ORUFI06G22140, ORUFI04G13690, EPlORUG00000002917, ORUFI08G06450, ORUFI05G10850, ORUFI01G27380, ORUFI03G27890, ORUFI08G18480, ORUFI07G21470, ORUFI04G15760, EPlORUG00000000437, ORUFI06G26910, ORUFI11G20160, ORUFI02G33860, ORUFI02G28800,
ORUFI02G11420, ORUFI01G01260, ORUFI01G42260, ORUFI03G24490, ORUFI10G03230, ORUFI02G07780, ORUFI02G09990, ORUFI12G04740, ORUFI01G36940, ORUFI12G04630, ORUFI02G07860, ORUFI03G23080, ORUFI02G18420, ORUFI03G26600, ORUFI01G14690, ORUFI02G24670, ORUFI08G23160, ORUFI12G21530, ORUFI08G11040, ORUFI03G25260, ORUFI11G09290, ORUFI07G01230, ORUFI01G04460, ORUFI03G40520, ORUFI01G45540,
ORUFI10G15710, EPlORUG00000003023, EPlORUG00000002866, ORUFI08G26210, ORUFI03G27350, ORUFI05G12700, ORUFI08G19820, ORUFI02G26520, ORUFI01G05770, ORUFI10G07850, ORUFI04G08690, ORUFI03G27450, ORUFI05G00530, ORUFI06G01580, ORUFI04G18050, ORUFI11G12820, ORUFI02G08060, ORUFI02G22200, ORUFI03G33290, ORUFI01G35530, ORUFI02G18500, ORUFI09G15310, ORUFI11G11770, ORUFI11G00930, ORUFI02G11360,
ORUFI06G03040, ORUFI03G26510, ORUFI07G06600, EPlORUG00000001530, ORUFI02G14120, EPlORUG00000002639, ORUFI08G11130, ORUFI03G21810, ORUFI05G04420, ORUFI05G21220, ORUFI07G18330, ORUFI07G15320, ORUFI10G14360, ORUFI06G25400, ORUFI07G03640, ORUFI01G41330, ORUFI12G20430, ORUFI09G12970, ORUFI05G16740, ORUFI06G21760, ORUFI06G29740, ORUFI12G11320, ORUFI07G10160, ORUFI11G21470, ORUFI12G10400,
ORUFI09G11940, ORUFI04G31450, ORUFI10G07070, ORUFI01G11640, ORUFI09G04580, ORUFI10G17960, ORUFI04G23770, ORUFI02G14730, ORUFI05G06550, ORUFI10G04340, ORUFI07G22270, ORUFI08G16860, ORUFI05G06500, ORUFI09G19770, ORUFI02G38710, ORUFI11G00820, ORUFI02G26890, ORUFI02G14150, ORUFI07G13880, ORUFI10G06010, ORUFI05G09070, EPlORUG00000002918, ORUFI03G17330, EPlORUG00000000318, ORUFI10G09000,
ORUFI07G27580, ORUFI02G35560, ORUFI09G09560, ORUFI03G06140, ORUFI05G22440, ORUFI07G09600, ORUFI01G09110, ORUFI07G03960, ORUFI12G20440, ORUFI11G07200, ORUFI06G28220, ORUFI04G30320, ORUFI04G09340, ORUFI02G09230, ORUFI09G18690, ORUFI12G18400, ORUFI09G07640, EPlORUG00000001101, ORUFI06G25300, ORUFI12G19130, ORUFI12G13540, ORUFI11G13630, EPlORUG00000001033, ORUFI01G25900, ORUFI04G11320,
ORUFI08G22140, ORUFI07G13640, ORUFI08G20620, EPlORUG00000000321, ORUFI01G16390, ORUFI06G12670, ORUFI03G21730, ORUFI06G03170, ORUFI05G05620, ORUFI12G11150, ORUFI02G07340, ORUFI06G27120, ORUFI01G45400, ORUFI02G20900, ORUFI05G20880, ORUFI02G01000, ORUFI11G23710, ORUFI01G27270, ORUFI08G24850, ORUFI05G00620, ORUFI02G20580, ORUFI02G04880, ORUFI01G20610, ORUFI10G03410, ORUFI08G21120,
ORUFI07G18780, ORUFI01G18570, ORUFI06G03520, ORUFI10G17480, ORUFI10G03720, ORUFI07G27950, ORUFI11G01510, ORUFI11G22840, ORUFI11G04460, ORUFI07G15200, EPlORUG00000002554, ORUFI07G02570, ORUFI01G25870, ORUFI03G30460, ORUFI07G26260, ORUFI03G28650, ORUFI10G09600, ORUFI07G17950, ORUFI07G14960, ORUFI03G01090, ORUFI04G01050, ORUFI05G05290, ORUFI01G38540, ORUFI01G33010, ORUFI08G09680,
ORUFI09G00580, ORUFI08G13110, ORUFI04G21480, ORUFI03G41310, ORUFI01G45630, ORUFI02G37080, ORUFI06G20950, ORUFI10G08390, ORUFI02G22480, ORUFI02G32410, ORUFI12G20050, ORUFI10G08940, ORUFI01G39050, ORUFI12G12950, ORUFI03G05140, ORUFI01G06280, ORUFI10G00590, ORUFI03G26840, ORUFI12G01580, EPlORUG00000002628, ORUFI04G25710, ORUFI07G08850, ORUFI03G24310, ORUFI08G10870, ORUFI10G07950,
ORUFI02G31620, ORUFI02G20960, ORUFI04G03020, ORUFI01G04640, ORUFI07G27830, ORUFI03G33380, ORUFI10G20360, ORUFI02G17000, ORUFI01G05400, ORUFI01G40140, ORUFI04G11090, ORUFI09G15110, ORUFI02G33560, ORUFI08G01880, ORUFI01G23400, EPlORUG00000002856, ORUFI01G16640, ORUFI04G18110, ORUFI10G02500, ORUFI06G10390, EPlORUG00000002652, ORUFI08G04970, ORUFI03G14260, ORUFI04G13900, EPlORUG00000002742,
EPlORUG00000000162, ORUFI03G20520, ORUFI04G04050, ORUFI06G28470, ORUFI02G29150, ORUFI08G18470, ORUFI02G21430, ORUFI05G19260, ORUFI09G12710, ORUFI01G06160, ORUFI09G15710, ORUFI03G15310, ORUFI04G02870, ORUFI09G21380, ORUFI08G25340, ORUFI10G13010, ORUFI04G27820, ORUFI03G00770, ORUFI12G12940, ORUFI09G10330, ORUFI05G26880, ORUFI01G37900, ORUFI01G11490, ORUFI08G11370, ORUFI01G08690,
ORUFI01G43750, ORUFI07G23930, ORUFI03G14700, ORUFI02G13600, ORUFI01G16420, ORUFI01G06410, ORUFI08G18630, ORUFI11G13490, ORUFI03G24230, EPlORUG00000000330, ORUFI12G01590, ORUFI05G26010, ORUFI04G05840, ORUFI01G45420, EPlORUG00000000297, ORUFI10G19830, EPlORUG00000002782, ORUFI12G13450, ORUFI02G03810, ORUFI05G05480, ORUFI11G13250, ORUFI01G08580, ORUFI07G14210, ORUFI01G15900, ORUFI05G01840,
ORUFI05G03330, ORUFI06G04490, ORUFI05G16460, EPlORUG00000000817, ORUFI07G01720, ORUFI02G12380, ORUFI11G06430, ORUFI07G05790, ORUFI05G29110, ORUFI11G11320, ORUFI08G15500, ORUFI05G07440, ORUFI07G12760, ORUFI05G04070, ORUFI02G37960, ORUFI07G07060, ORUFI02G29780, ORUFI01G00070, ORUFI10G07460, ORUFI12G06640, ORUFI01G01100, ORUFI07G25170, ORUFI08G08910, ORUFI09G03900, ORUFI12G19990,
ORUFI08G11580, ORUFI03G34910, ORUFI02G11370, EPlORUG00000000403, ORUFI02G02240, ORUFI01G16540, ORUFI10G18110, ORUFI06G00730, ORUFI03G07840, ORUFI05G24310, ORUFI04G04180, ORUFI04G02550, ORUFI12G07500, ORUFI06G26980, ORUFI01G40040, ORUFI04G11600, ORUFI06G09080, ORUFI05G03470, ORUFI05G23940, ORUFI03G35390, ORUFI01G43830, ORUFI02G24980, ORUFI12G06750, EPlORUG00000002765, EPlORUG00000000300,
ORUFI03G16210, ORUFI05G28300, ORUFI12G18300, ORUFI06G18680, ORUFI07G02310, ORUFI09G07960, ORUFI08G22260, ORUFI03G31490, ORUFI01G26920, ORUFI07G24040, ORUFI11G16390, ORUFI12G09750, ORUFI04G06030, ORUFI05G10640, ORUFI01G28280, ORUFI01G16110, ORUFI08G05920, ORUFI03G31760, ORUFI01G23510, ORUFI02G35920, ORUFI03G08590, ORUFI10G19170, ORUFI07G11310, ORUFI03G31440, ORUFI08G26420,
ORUFI08G22650, ORUFI06G18770, ORUFI03G07690, ORUFI03G01040, ORUFI11G15520, ORUFI03G16400, ORUFI05G14180, ORUFI06G03960, ORUFI10G20650, ORUFI09G02110, ORUFI04G28500, ORUFI05G23800, ORUFI05G11070, EPlORUG00000000706, ORUFI03G22010, EPlORUG00000000490, ORUFI10G02570, EPlORUG00000000719, ORUFI11G01520, ORUFI01G47380, ORUFI10G19820, ORUFI09G07950, ORUFI02G01740, ORUFI06G18070, ORUFI01G05720,
ORUFI04G01820, ORUFI12G18510, ORUFI11G23550, ORUFI02G17840, EPlORUG00000001807, ORUFI04G09790, ORUFI04G16760, ORUFI12G11350, ORUFI11G02190, ORUFI04G26970, ORUFI03G13800, ORUFI08G14130, ORUFI03G02950, ORUFI12G18950, ORUFI07G12590, ORUFI05G23370, ORUFI05G28760, ORUFI03G14020, ORUFI01G46220, ORUFI02G27660, ORUFI09G16420, ORUFI07G01850, ORUFI07G11150, ORUFI10G00220
